CTP biosynthesis via salvage pathway in Petasospora fabianii

Class: Pyrimidine metabolism. Proteins placed by automatic annotation (unreviewed entries).

Sub-pathway: CTP from cytidine
Step 1 of 3: uridine/cytidine kinase (EC 2.7.1.48). Genes: BON22_0828 (A0A1V2LEC1)
  cytidine + ATP = CMP + ADP + H(+) [RHEA:24674]
  uridine + ATP = UMP + ADP + H(+) [RHEA:16825]
